# Styrene degradation - Gemella haemolysans
KEGG pathway gha00643
Organism: Gemella haemolysans (Prokaryotes > Bacteria > Bacilli > Gemella)
Genes are placed on KEGG's reference pathway by orthology. The organism may not use every step.
Only part of this genome's gene assignments is listed here.
Class: Metabolism > Xenobiotics biodegradation and metabolism

Reactions:
- Acrylamide => Acrylic acid. Acrylic acid + Ammonia <=> Acrylamide + H2O (R05551, EC 3.5.1.4). Catalysed by amidase: gatA_2 (NCTC10459_00365).
- 3-Vinylcatechol => 2-Hydroxy-6-oxoocta-2,4,7-trienoate. 3-Vinylcatechol + Oxygen <=> 2-Hydroxy-6-oxoocta-2,4,7-trienoate (R05404, EC 1.13.11.2). Catalysed by catechol 2,3-dioxygenase: catE (NCTC10459_00193).
- 2-Phenylacetamide => Phenylacetic acid. 2-Phenylacetamide + H2O <=> Phenylacetic acid + Ammonia (R02540, EC 3.5.1.4). Catalysed by amidase: gatA_2.
